IMP biosynthesis via de novo pathway in Martelella lutilitoris

Class: Purine metabolism. Proteins placed by automatic annotation (unreviewed entries).

Sub-pathway: IMP from 5-formamido-1-(5-phospho-D-ribosyl)imidazole-4-carboxamide
Step 1 of 1: IMP cyclohydrolase (EC 3.5.4.10); phosphoribosylaminoimidazolecarboxamide formyltransferase (EC 2.1.2.3). Genes: purH (FF124_17795, A0A5C4JM34)
  IMP + H2O = 5-formamido-1-(5-phospho-D-ribosyl)imidazole-4-carboxamide [RHEA:18445]
  (6R)-10-formyltetrahydrofolate + 5-amino-1-(5-phospho-beta-D-ribosyl)imidazole-4-carboxamide = 5-formamido-1-(5-phospho-D-ribosyl)imidazole-4-carboxamide + (6S)-5,6,7,8-tetrahydrofolate [RHEA:22192]

Sub-pathway: N(1)-(5-phospho-D-ribosyl)glycinamide from 5-phospho-alpha-D-ribose 1-diphosphate
Step 1 of 2: amidophosphoribosyltransferase (EC 2.4.2.14). Genes: purF (FF124_14245, A0A5C4JPD1)
  5-phospho-beta-D-ribosylamine + L-glutamate + diphosphate = 5-phospho-alpha-D-ribose 1-diphosphate + L-glutamine + H2O [RHEA:14905]
Step 2 of 2: phosphoribosylamine--glycine ligase (EC 6.3.4.13). Genes: purD (FF124_05685, A0A5C4JT45)
  5-phospho-beta-D-ribosylamine + glycine + ATP = N(1)-(5-phospho-beta-D-ribosyl)glycinamide + ADP + phosphate + H(+) [RHEA:17453]

Sub-pathway: N(2)-formyl-N(1)-(5-phospho-D-ribosyl)glycinamide from N(1)-(5-phospho-D-ribosyl)glycinamide (10-formyl THF route)
Step 1 of 1: phosphoribosylglycinamide formyltransferase 1 (EC 2.1.2.2). Genes: purN (FF124_05045, A0A5C4JVN3)
  N(1)-(5-phospho-beta-D-ribosyl)glycinamide + (6R)-10-formyltetrahydrofolate = N(2)-formyl-N(1)-(5-phospho-beta-D-ribosyl)glycinamide + (6S)-5,6,7,8-tetrahydrofolate + H(+) [RHEA:15053]

Sub-pathway: 5-amino-1-(5-phospho-D-ribosyl)imidazole from N(2)-formyl-N(1)-(5-phospho-D-ribosyl)glycinamide
Step 1 of 2: phosphoribosylformylglycinamidine synthase (EC 6.3.5.3). Genes: purS (FF124_13515, A0A5C4JR62), purL (FF124_10675, A0A5C4JRJ6)
  N(2)-formyl-N(1)-(5-phospho-beta-D-ribosyl)glycinamide + L-glutamine + ATP + H2O = 2-formamido-N(1)-(5-O-phospho-beta-D-ribosyl)acetamidine + L-glutamate + ADP + phosphate + H(+) [RHEA:17129]
Step 1 of 2: phosphoribosylformylglycinamidine synthase (EC 6.3.5.3); glutaminase (EC 3.5.1.2). Genes: purQ (FF124_13510, A0A5C4JPB8)
  N(2)-formyl-N(1)-(5-phospho-beta-D-ribosyl)glycinamide + L-glutamine + ATP + H2O = 2-formamido-N(1)-(5-O-phospho-beta-D-ribosyl)acetamidine + L-glutamate + ADP + phosphate + H(+) [RHEA:17129]
  L-glutamine + H2O = L-glutamate + NH4(+) [RHEA:15889]
Step 2 of 2: phosphoribosylformylglycinamidine cyclo-ligase (EC 6.3.3.1). Genes: purM (FF124_05050, A0A5C4JVZ6)
  2-formamido-N(1)-(5-O-phospho-beta-D-ribosyl)acetamidine + ATP = 5-amino-1-(5-phospho-beta-D-ribosyl)imidazole + ADP + phosphate + H(+) [RHEA:23032]

Sub-pathway: 5-amino-1-(5-phospho-D-ribosyl)imidazole-4-carboxylate from 5-amino-1-(5-phospho-D-ribosyl)imidazole (N5-CAIR route)
Step 1 of 2: 5-(carboxyamino)imidazole ribonucleotide synthase (EC 6.3.4.18). Genes: purK (FF124_00795, A0A5C4JWK9)
  5-amino-1-(5-phospho-beta-D-ribosyl)imidazole + hydrogencarbonate + ATP = 5-carboxyamino-1-(5-phospho-D-ribosyl)imidazole + ADP + phosphate + 2 H(+) [RHEA:19317]
Step 2 of 2: 5-(carboxyamino)imidazole ribonucleotide mutase (EC 5.4.99.18). Genes: purE (FF124_00800, A0A5C4JWU7)
  5-carboxyamino-1-(5-phospho-D-ribosyl)imidazole + H(+) = 5-amino-1-(5-phospho-D-ribosyl)imidazole-4-carboxylate [RHEA:13193]

Sub-pathway: 5-amino-1-(5-phospho-D-ribosyl)imidazole-4-carboxamide from 5-amino-1-(5-phospho-D-ribosyl)imidazole-4-carboxylate
Step 1 of 2: phosphoribosylaminoimidazolesuccinocarboxamide synthase (EC 6.3.2.6). Genes: purC (FF124_20080, A0A5C4JKG3), purC (FF124_13520, A0A5C4JPG2)
  5-amino-1-(5-phospho-D-ribosyl)imidazole-4-carboxylate + L-aspartate + ATP = (2S)-2-[5-amino-1-(5-phospho-beta-D-ribosyl)imidazole-4-carboxamido]succinate + ADP + phosphate + 2 H(+) [RHEA:22628]
Step 2 of 2: adenylosuccinate lyase (EC 4.3.2.2). Genes: FF124_15475 (A0A5C4JNP6)
  (2S)-2-[5-amino-1-(5-phospho-beta-D-ribosyl)imidazole-4-carboxamido]succinate = 5-amino-1-(5-phospho-beta-D-ribosyl)imidazole-4-carboxamide + fumarate [RHEA:23920]
  N(6)-(1,2-dicarboxyethyl)-AMP = fumarate + AMP [RHEA:16853]

Sub-pathway: formate from 10-formyl-5,6,7,8-tetrahydrofolate
Step 1 of 1: formyltetrahydrofolate deformylase (EC 3.5.1.10). Genes: purU (FF124_05455, A0A5C4JTK4), purU (FF124_02675, A0A5C4JWQ7)
  (6R)-10-formyltetrahydrofolate + H2O = (6S)-5,6,7,8-tetrahydrofolate + formate + H(+) [RHEA:19833]
